Pyruvate metabolism in Lysobacter enzymogenes C3
Subsystem of EMBL GEMs Lysobacter enzymogenes C3, a genome-scale metabolic model of Lysobacter enzymogenes C3. It holds 9 reactions and 9 genes.
The model file names no subsystems; reactions are grouped by the subsystem or pathway that their identifiers have in BiGG, VMH, KEGG or MetaCyc, so a group may be only a fragment of its pathway.

- Acetate + ATP ⇌ Acetyl phosphate + ADP in the cytosol. Acetate kinase (EC 2.7.2.15), encoded by WP_057946903.1.
- Acetate + ATP + Coenzyme A → Acetyl-CoA + AMP + Diphosphate in the cytosol. Acetyl-CoA synthetase (EC 6.2.1.1), encoded by WP_057945835.1.
- Acetol + H+ + Nicotinamide adenine dinucleotide phosphate - reduced → (S)-Propane-1,2-diol + Nicotinamide adenine dinucleotide phosphate in the cytosol. Aldose reductase (acetol), no gene assigned.
- Flavin adenine dinucleotide oxidized + L-Malate → Flavin adenine dinucleotide reduced + Oxaloacetate in the cytosol. (S)-Malate:(acceptor) oxidoreductase (EC 1.1.5.4), encoded by WP_057947514.1.
- H+ + Oxaloacetate → CO2 + Pyruvate in the cytosol. Oxaloacetate decarboxylase (EC 4.1.1.3), encoded by WP_057949620.1.
- Reduced glutathione + D-Lactaldehyde + Nicotinamide adenine dinucleotide ⇌ H+ + (R)-S-Lactoylglutathione + Nicotinamide adenine dinucleotide - reduced in the cytosol. D-Lactaldehyde NAD+ oxidoreductase (glutathione-formylating), encoded by WP_057950321.1.
- ATP [cytosol] + H2O [cytosol] + Sodium [cytosol] → ADP [cytosol] + H+ [cytosol] + Phosphate [cytosol] + Sodium [extracellular space]. Sodium transport out via ABC system (EC 3.6.3.15, 3.6.3.7), encoded by WP_057949743.1 and WP_057949744.1.
- Acetaldehyde + H+ + Nicotinamide adenine dinucleotide - reduced → Ethanol + Nicotinamide adenine dinucleotide in the cytosol. Alcohol dehydrogenase  reverse rxn  acetaldehyde   ethanol (EC 1.1.1.71), encoded by WP_057947770.1 or WP_057950075.1.
- Ethanol + Nicotinamide adenine dinucleotide ⇌ Acetaldehyde + H+ + Nicotinamide adenine dinucleotide - reduced in the cytosol. Alcohol dehydrogenase (ethanol) (EC 1.1.1.71), encoded by WP_057947770.1 or WP_057950075.1 or WP_057950321.1.

Genes: WP_057946903.1, WP_057945835.1, WP_057947770.1, WP_057950075.1, WP_057950321.1, WP_057947514.1, WP_057949743.1, WP_057949744.1, WP_057949620.1